CDP-diacylglycerol biosynthesis in Trichinella nelsoni

Class: Phospholipid metabolism. Proteins placed by automatic annotation (unreviewed entries).

Sub-pathway: CDP-diacylglycerol from sn-glycerol 3-phosphate
Step 3 of 3: phosphatidate cytidylyltransferase (EC 2.7.7.41). Genes: CdsA (T07_6548, A0A0V0RXI1)
  a 1,2-diacyl-sn-glycero-3-phosphate + CTP + H(+) = a CDP-1,2-diacyl-sn-glycerol + diphosphate [RHEA:16229]

Not placed at a step:
Other members. Genes: tamm41 (T07_5085, A0A0V0S224)
